Translation factors in Rhizorhabdus dicambivorans Ndbn-20

Genome GCF_002355275.1 (Alphaproteobacteria); 11 of 21 orthologous groups present.

- TufA, Translation elongation factor EF-Tu, a GTPase (COG0050): CMV14_RS07965 (WP_066966372.1, 396 aa)
- Pth, Peptidyl-tRNA hydrolase (COG0193; EC 3.1.1.29): CMV14_RS07865 (WP_066966428.1, 189 aa)
- PrfA, Protein chain release factor RF1 (COG0216): CMV14_RS03440 (WP_066968879.1, 361 aa)
- Efp, Translation elongation factor P (EF-P)/translation initiation factor 5A (eIF-5A) (COG0231): CMV14_RS01000 (WP_066965364.1, 187 aa)
- Tsf, Translation elongation factor EF-Ts (COG0264): CMV14_RS13450 (WP_066963466.1, 307 aa)
- InfC, Translation initiation factor IF-3 (COG0290): CMV14_RS02955 (WP_066967932.1, 179 aa)
- InfA, Translation initiation factor IF-1 (COG0361): CMV14_RS02240 (WP_066960263.1, 83 aa)
- FusA, Translation elongation factor EF-G, a GTPase (COG0480): CMV14_RS07960 (WP_066966375.1, 690 aa), CMV14_RS10570 (WP_066969943.1, 676 aa)
- InfB, Translation initiation factor IF-2, a GTPase (COG0532): CMV14_RS22920 (WP_066963713.1, 854 aa)
- PrfB, Protein chain release factor PrfB (COG1186): CMV14_RS07885 (WP_066966413.1, 140 aa), CMV14_RS23270 (WP_066968750.1, 375 aa)
- PrfC, Peptide chain release factor RF-3 (COG4108): CMV14_RS23010 (WP_066963872.1, 527 aa)
Not found in this genome: SUI1 (COG0023), SUI2 (COG1093), GCD2 (COG1184), eRF1 (COG1503), GCD7 (COG1601), TIF6 (COG1976), EFB1 (COG2092), SelB (COG3276), TEF1 (COG5256), GCD11 (COG5257)
